L-serine biosynthesis in Brevibacterium sanguinis

Class: Amino-acid biosynthesis. Proteins placed by automatic annotation (unreviewed entries).

Sub-pathway: L-serine from 3-phospho-D-glycerate
Step 1 of 3: phosphoglycerate dehydrogenase (EC 1.1.1.95); 2-oxoglutarate reductase (EC 1.1.1.399). Genes: DFO65_101328 (A0A366IQQ1)
  (2R)-3-phosphoglycerate + NAD(+) = 3-phosphooxypyruvate + NADH + H(+) [RHEA:12641]
  (R)-2-hydroxyglutarate + NAD(+) = 2-oxoglutarate + NADH + H(+) [RHEA:49612]
Step 2 of 3: phosphoserine transaminase (EC 2.6.1.52). Genes: serC (DFO65_104101, A0A366IJR0)
  O-phospho-L-serine + 2-oxoglutarate = 3-phosphooxypyruvate + L-glutamate [RHEA:14329]
  4-(phosphooxy)-L-threonine + 2-oxoglutarate = (R)-3-hydroxy-2-oxo-4-phosphooxybutanoate + L-glutamate [RHEA:16573]
Step 3 of 3: phosphoserine phosphatase (EC 3.1.3.3). Genes: DFO65_105311 (A0A366ILC1)
  O-phospho-D-serine + H2O = D-serine + phosphate [RHEA:24873]
  O-phospho-L-serine + H2O = L-serine + phosphate [RHEA:21208]
